# Glyoxylate and dicarboxylate metabolism - Acanthopagrus latus (yellowfin seabream)
KEGG pathway alat00630
Organism: Acanthopagrus latus (yellowfin seabream) (Eukaryotes > Animals > Fishes > other Teleostei)
Derived from the reference map by orthology, which does not show that the pathway is active here.
Class: Metabolism > Carbohydrate metabolism

## Propanoyl-CoA metabolism, propanoyl-CoA => succinyl-CoA (module M00741, complete in this genome)
1) Propanoyl-CoA => (S)-Methylmalonyl-CoA. ATP + Propanoyl-CoA + HCO3- <=> ADP + Orthophosphate + (S)-Methylmalonyl-CoA (R01859, EC 6.4.1.3). Catalysed by propionyl-CoA carboxylase alpha subunit: pcca (119034111); propionyl-CoA carboxylase beta subunit: pccb (119004308).
2) (S)-Methylmalonyl-CoA => (R)-Methylmalonyl-CoA. (R)-Methylmalonyl-CoA <=> (S)-Methylmalonyl-CoA (R02765, EC 5.1.99.1). Catalysed by methylmalonyl-CoA/ethylmalonyl-CoA epimerase: mcee (119018158).
3) (R)-Methylmalonyl-CoA <=> Succinyl-CoA (R00833, EC 5.4.99.2). Catalysed by methylmalonyl-CoA mutase: mut (119012193).

## Photorespiration (module M00532, partly present)
1) D-Ribulose 1,5-bisphosphate => 2-Phosphoglycolate + 3-Phospho-D-glycerate. Reaction R03140. No gene is listed for this step.
2) 2-Phosphoglycolate => Glycolate. 2-Phosphoglycolate + H2O <=> Glycolate + Orthophosphate (R01334, EC 3.1.3.18). Catalysed by phosphoglycolate phosphatase: pgp (119009789).
3) Glycolate + Oxygen <=> Glyoxylate + Hydrogen peroxide (R00475, EC 1.1.3.15). Catalysed by (S)-2-hydroxy-acid oxidase: hao1 (119015569), hao2 (119026306).
4) Hydrogen peroxide => Oxygen. 2 Hydrogen peroxide <=> Oxygen + 2 H2O (R00009, EC 1.11.1.6). Catalysed by catalase: cat (119024435).
5) From the product of step 3: Glyoxylate + L-Glutamate => 2-Oxoglutarate + Glycine. Glycine + 2-Oxoglutarate <=> Glyoxylate + L-Glutamate (R00372, EC 2.6.1.44). Catalysed by alanine-glyoxylate transaminase / (R)-3-amino-2-methylpropionate-pyruvate transaminase: 119030376, 119030541; alanine-glyoxylate transaminase / serine-glyoxylate transaminase / serine-pyruvate transaminase: agxtb (119010603), agxta (119028740).
* Alternative to step 5: Glyoxylate => Glycine. L-Alanine + Glyoxylate <=> Pyruvate + Glycine (R00369, EC 2.6.1.44). Catalysed by alanine-glyoxylate transaminase / (R)-3-amino-2-methylpropionate-pyruvate transaminase: 119030376, 119030541; alanine-glyoxylate transaminase / serine-glyoxylate transaminase / serine-pyruvate transaminase: agxtb, agxta.
6) Glycine => L-Serine. 5,10-Methylenetetrahydrofolate + Glycine + H2O <=> Tetrahydrofolate + L-Serine (R00945, EC 2.1.2.1). Catalysed by glycine hydroxymethyltransferase: shmt1 (119013285), shmt2 (119021409), 119023124.
7) L-Serine + Glyoxylate <=> Hydroxypyruvate + Glycine (R00588, EC 2.6.1.45). Catalysed by alanine-glyoxylate transaminase / serine-glyoxylate transaminase / serine-pyruvate transaminase: agxtb, agxta.
8) Hydroxypyruvate => D-Glycerate. D-Glycerate + NAD+ <=> Hydroxypyruvate + NADH + H+ (R01388, EC 1.1.1.81). Catalysed by glyoxylate/hydroxypyruvate reductase: grhpra (119007120), grhprb (119023073). Alternatively: D-Glycerate + NADP+ <=> Hydroxypyruvate + NADPH + H+ (R01392, EC 1.1.1.79, 1.1.1.81). Catalysed by glyoxylate/hydroxypyruvate reductase: grhpra, grhprb.
9) D-Glycerate => 3-Phospho-D-glycerate. Reaction R01514. No gene is listed for this step.
10) From the product of step 7: Glycine => Ammonia. Glycine + Tetrahydrofolate + NAD+ <=> 5,10-Methylenetetrahydrofolate + Ammonia + CO2 + NADH + H+ (R01221, EC 1.4.1.27). Catalysed by glycine cleavage system P protein (glycine dehydrogenase): gldc (119019998); dihydrolipoyl dehydrogenase: dldh (119025099); glycine cleavage system T protein (aminomethyltransferase): amt (119022631); glycine cleavage system H protein: gcshb (119017769), 119024110.

## Glyoxylate cycle (module M00012, partly present)
1) Acetyl-CoA + Oxaloacetate <=> Citrate. Citrate + CoA <=> Acetyl-CoA + H2O + Oxaloacetate (R00351, EC 2.3.3.1). Catalysed by citrate synthase: cs (119023097).
2) Citrate <=> cis-Aconitate. Citrate <=> cis-Aconitate + H2O (R01325, EC 4.2.1.3). Catalysed by aconitate hydratase: aco2 (119010082), 119013636, aco1 (119027749).
3) cis-Aconitate <=> Isocitrate. Isocitrate <=> cis-Aconitate + H2O (R01900, EC 4.2.1.3). Catalysed by aconitate hydratase: aco2, 119013636, aco1.
4) Isocitrate => Glyoxylate. Reaction R00479. No gene is listed for this step.
5) Acetyl-CoA + Glyoxylate => (S)-Malate. Reaction R00472 or R00473 then R10612. No gene is listed for this step.
6) (S)-Malate <=> Oxaloacetate. (S)-Malate + NAD+ <=> Oxaloacetate + NADH + H+ (R00342, EC 1.1.1.37). Catalysed by malate dehydrogenase: 119022614, mdh1ab (119033547); malate dehydrogenase: mdh2 (119005751).

## Further reactions
* Acetyl-CoA => Acetoacetyl-CoA. 2 Acetyl-CoA <=> CoA + Acetoacetyl-CoA (R00238, EC 2.3.1.9). Catalysed by acetyl-CoA C-acetyltransferase: acat2 (119012703), acat1 (119031232).
* (2S)-Ethylmalonyl-CoA <=> (2R)-Ethylmalonyl-CoA (R09979, EC 5.1.99.1). Catalysed by methylmalonyl-CoA/ethylmalonyl-CoA epimerase: mcee.
* Glycolate <=> Glyoxylate. Glycolate + NADP+ <=> Glyoxylate + NADPH + H+ (R00465, EC 1.1.1.79). Catalysed by glyoxylate/hydroxypyruvate reductase: grhpra, grhprb.
* L-Glutamate => L-Glutamine. ATP + L-Glutamate + Ammonia <=> ADP + Orthophosphate + L-Glutamine (R00253, EC 6.3.1.2). Catalysed by glutamine synthetase: 119010970, glulb (119029174), 119029470.
* Hydroxypyruvate <=> 2-Hydroxy-3-oxopropanoate (R01394, EC 5.3.1.22). Catalysed by hydroxypyruvate isomerase: hyi (119029012).
* D-Glycerate => 2-Phospho-D-glycerate. D-Glycerate + ATP <=> 2-Phospho-D-glycerate + ADP (R08572, EC 2.7.1.165). Catalysed by glycerate 2-kinase: glyctk (119021051).
* Acetate => Acetyl-CoA. ATP + Acetate + CoA <=> AMP + Diphosphate + Acetyl-CoA (R00235, EC 6.2.1.1). Catalysed by acetyl-CoA synthetase: acss2l (119011868), 119012174, acss2 (119022910), acss1 (119033014).
* 4-Hydroxy-2-oxoglutarate <=> Pyruvate + Glyoxylate (R00470, EC 4.1.3.16). Catalysed by 4-hydroxy-2-oxoglutarate aldolase: hoga1 (119019204).
* N-Formylderivatives => Formate. L-Formylkynurenine + H2O <=> Formate + L-Kynurenine (R01959, EC 3.5.1.9). Catalysed by arylformamidase: afmid (119016773).

## Modules complete in this genome
* Propanoyl-CoA metabolism, propanoyl-CoA => succinyl-CoA (M00741)
* Glycine cleavage system (M00621)
